Styrene degradation in Mycosphaerella graminicola (strain CBS 115943 / IPO323)
Subsystem of Path2Models BMID000000142190, a genome-scale metabolic model of Mycosphaerella graminicola (strain CBS 115943 / IPO323). It holds 4 reactions and 8 genes.
The model assigns no subsystems; reactions are grouped by the KEGG pathway of their KEGG reaction, so a group may be only a fragment of its pathway. Arrows are two-way because the pipeline did not curate directions.

1. Homogentisate:oxygen 1,2-oxidoreductase (decyclizing) (MNXR2959_i), EC 1.13.11.5
   H(+) + 4-maleylacetoacetate <=> homogentisate + dioxygen  (intracellular)
   Genes: MYCGRDRAFT_67509

2. R05487 (MNXR16142_i), EC 1.14.13.-
   H2O + (2-hydroxyphenyl)acetate + NAD(+) <=> H(+) + NADH(2-) + dioxygen + phenylacetate  (intracellular)
   Genes: CYP-22

3. 2-phenylacetamide amidohydrolase (MNXR706_i), EC 3.5.1.4
   H(+) + H2O + 2-phenylacetamide <=> H(+) + NH4(+) + phenylacetate  (intracellular)
   Genes: MYCGRDRAFT_100958 or MYCGRDRAFT_32867 or MYCGRDRAFT_70271 or MYCGRDRAFT_71143

4. 4-fumarylacetoacetate fumarylhydrolase (MNXR2339_i), EC 3.7.1.2
   H2O + 4-fumarylacetoacetate(2-) <=> H(+) + acetoacetate + fumarate(2-)  (intracellular)
   Genes: MYCGRDRAFT_44213 or MYCGRDRAFT_98885

Genes: MYCGRDRAFT_67509, MYCGRDRAFT_44213, MYCGRDRAFT_98885, MYCGRDRAFT_100958, MYCGRDRAFT_32867, MYCGRDRAFT_70271, MYCGRDRAFT_71143, CYP-22